Organism: Kribbella steppae. Proteins placed by automatic annotation (unreviewed entries).

Sub-pathway: pyridoxal 5'-phosphate from pyridoxine 5'-phosphate
Step 1 of 1: pyridoxal 5'-phosphate synthase (EC 1.4.3.5). Genes: pdxH (EV652_110167, A0A4V2RYU2)
  pyridoxine 5'-phosphate + O2 = pyridoxal 5'-phosphate + H2O2 [RHEA:15149]
  pyridoxamine 5'-phosphate + O2 + H2O = pyridoxal 5'-phosphate + H2O2 + NH4(+) [RHEA:15817]

Pathway: pyridoxal 5'-phosphate salvage (cofactor metabolism) in Kribbella steppae.
